Protein ubiquitination in Campylorhamphus procurvoides

Class: Protein modification. Proteins placed by automatic annotation (unreviewed entries).

Member: small monomeric GTPase (EC 3.6.5.2). Genes: Rab40c (CAMPRO_R09740, A0A851MUC1)
  GTP + H2O = GDP + phosphate + H(+) [RHEA:19669]
Other members. Genes: Neurl2 (CAMPRO_R01475, A0A851LYQ0), Cbll1 (CAMPRO_R06347, A0A851LZY0), Nedd4 (CAMPRO_R09399, A0A851M2B6), Mkrn1_0 (CAMPRO_R03194, A0A851M564), Asb8 (CAMPRO_R03418, A0A851M688), Rnf182_0 (CAMPRO_R04456, A0A851M6X8), Klhl36 (CAMPRO_R07587, A0A851M6Z5), March4 (CAMPRO_R01590, A0A851M776), Spop (CAMPRO_R08356, A0A851M7K5), Rnf185 (CAMPRO_R04409, A0A851M7Y6), Klhl22 (CAMPRO_R04423, A0A851M865), Klhl25 (CAMPRO_R00233, A0A851M8C7), Traf6 (CAMPRO_R01316, A0A851M8Q0), Asb12 (CAMPRO_R04107, A0A851M8Q9), Asb6 (CAMPRO_R00135, A0A851M9D3), Nedd4l (CAMPRO_R11417, A0A851M9V5), Rnf2 (CAMPRO_R07133, A0A851MA16), Asb7 (CAMPRO_R07030, A0A851MA30), Socs6 (CAMPRO_R08737, A0A851MAI7), Wsb1 (CAMPRO_R12405, A0A851MAX2), Siah3 (CAMPRO_R06409, A0A851MBN6), Nmi_1 (CAMPRO_R15403, A0A851MBR0), Sh3rf3 (CAMPRO_R10681, A0A851MC28), Fbxo43 (CAMPRO_R03211, A0A851MC69), Rnf166 (CAMPRO_R08284, A0A851MCZ7), Socs5 (CAMPRO_R06801, A0A851MD46), Siah2 (CAMPRO_R04772, A0A851MDQ2), Klhl21 (CAMPRO_R08708, A0A851ME81), Ubr1 (CAMPRO_R01502, A0A851ME84), Klhl17 (CAMPRO_R09554, A0A851MEX6), Ltn1_1 (CAMPRO_R06650, A0A851MF21), Rnf182_1 (CAMPRO_R13261, A0A851MFV0), Sh3rf1 (CAMPRO_R09810, A0A851MGJ6), Socs3 (CAMPRO_R01560, A0A851MGZ0), Fbxo25 (CAMPRO_R03982, A0A851MH69), Fbxo32 (CAMPRO_R04989, A0A851MHB0), Socs1_0 (CAMPRO_R13921, A0A851MHY7), Ltn1_0 (CAMPRO_R06649, A0A851MI55), Trip12 (CAMPRO_R09417, A0A851MI65), Asb9 (CAMPRO_R14495, A0A851MIF5), Anapc2 (CAMPRO_R05024, A0A851MIP3), Asb11 (CAMPRO_R14497, A0A851MK91), Asb10 (CAMPRO_R14625, A0A851MKN4), Anapc16 (CAMPRO_R02225, A0A851MKS3), Mib1 (CAMPRO_R11777, A0A851ML70), Spsb4 (CAMPRO_R10713, A0A851ML88), Uhrf1 (CAMPRO_R14517, A0A851MLS5), Dtx3l_0 (CAMPRO_R00475, A0A851MMA9), Rnf43 (CAMPRO_R01224, A0A851MMD5), Hectd1 (CAMPRO_R11573, A0A851MMI1), Fbxo31 (CAMPRO_R09495, A0A851MNR8), Ubr2 (CAMPRO_R01977, A0A851MNV7), March11 (CAMPRO_R00660, A0A851MNY7), Klhl15 (CAMPRO_R06943, A0A851MPN7), Uba6 (CAMPRO_R00209, A0A851MQ70), Asb4 (CAMPRO_R03507, A0A851MQN1), Rnf146 (CAMPRO_R05605, A0A851MRN2), Socs4 (CAMPRO_R10304, A0A851MRS1), Spsb1 (CAMPRO_R01832, A0A851MRV8), Ube4b (CAMPRO_R01826, A0A851MSB8), Asb14 (CAMPRO_R10615, A0A851MSH7), Rnf20 (CAMPRO_R07136, A0A851MSW5), Asb3 (CAMPRO_R14747, A0A851MTW3), Hecw1 (CAMPRO_R12917, A0A851MU32), Cul4a (CAMPRO_R06899, A0A851MU60), Smurf1 (CAMPRO_R07830, A0A851MU78), Spsb3 (CAMPRO_R00339, A0A851MVF4), Cul4b (CAMPRO_R08036, A0A851MWF2), Cbl (CAMPRO_R11586, A0A851MWP3), Cish (CAMPRO_R03137, A0A851MX13), Prkn (CAMPRO_R09915, A0A851MXF2), Uhrf2 (CAMPRO_R13481, A0A851MY94), Kctd21 (CAMPRO_R08805, A0A851MYE6), Tiparp (CAMPRO_R13022, A0A851MYN7), Asb16 (CAMPRO_R14995, A0A851MYU3), Rnf152 (CAMPRO_R13531, A0A851MYX5), Mylip (CAMPRO_R05830, A0A851MZM7), Znrf3 (CAMPRO_R08851, A0A851MZR7), Siah1 (CAMPRO_R02072, A0A851N035), Socs7 (CAMPRO_R05515, A0A851N0K3), Asb2 (CAMPRO_R04515, A0A851N0Z5), Cul1 (CAMPRO_R14935, A0A851N114), Klhl3 (CAMPRO_R02994, A0A851N129), Cblb (CAMPRO_R14868, A0A851N1B6), Wsb2 (CAMPRO_R01218, A0A851N1H6), Asb1 (CAMPRO_R04162, A0A851N1K3), Dtx2 (CAMPRO_R04899, A0A851N1M1), Fbxo5 (CAMPRO_R04141, A0A851N204), Rnf138 (CAMPRO_R00886, A0A851N2C9), Asb5 (CAMPRO_R05124, A0A851N3S4), Ubac1 (CAMPRO_R10747, A0A851N466), Rnf41_1 (CAMPRO_R02618, A0A851N484), Dcaf13 (CAMPRO_R08919, A0A851N4B8), Dtx3l_1 (CAMPRO_R08559, A0A851N8V6), Ubr3 (CAMPRO_R12254, A0A851N8Z0), Rad18 (CAMPRO_R06677, A0A851NAE0), Prpf19 (CAMPRO_R06692, A0A851NCE4), Chfr (CAMPRO_R09058, A0A851NCI2), Dtx1 (CAMPRO_R01219, A0A851NCK2), Ube4a (CAMPRO_R10806, A0A851ND28), Asb13 (CAMPRO_R14881, A0A851NDY5), Rnf114 (CAMPRO_R11495, A0A851NE76)
